Organism: Neisseria macacae ATCC 33926
Category: Metabolite Pathway / Metabolic
Propagated by homology from SMP0000847

Compounds and other labels in the diagram
(S)-(+)-allantoin; (S)-Ureidoglycolic acid; 3-Phosphoglyceric acid; Acetyl-CoA; Allantoic acid; Allantoin; Ammonium; an oxidized electron-transfer flavoprotein ; FAD; Glyceric acid; Glycolic acid; Glyoxylic acid; L-Malic acid; Lipopolysaccharide; NAD; NADH; Protein; Reduced acceptor; S-ureidoglycine; Tartronate semialdehyde

Description
Glycolic acid is introduced into the cytoplasm through either a glycolate / lactate:H+ symporter or a acetate / glycolate transporter. Once inside, glycolic acid reacts with an oxidized electron-transfer flavoprotein through a glycolate oxidase resulting in a reduced acceptor and glyoxylic acid. Glyoxylic acid can also be obtained from the introduction of glyoxylic acid. It can also be obtained from the metabolism of (S)-allantoin. S-allantoin is introduced into the cytoplasm through a purine and pyrimidine transporter(allantoin specific). Once inside, the compound reacts with water through a allantoinase resulting in hydrogen ion and allantoic acid. Allantoic acid then reacts with water and hydrogen ion through a allantoate amidohydrolase resulting in a carbon dioxide, ammonium and S-ureidoglycine. The latter compound reacts with water through a S-ureidoglycine aminohydrolase resulting in ammonium and S-ureidoglycolic acid which in turn reacts with a Ureidoglycolate lyase resulting in urea and glyoxylic acid. Glyoxylic acid can either be metabolized into L-malic acid by a reaction with acetyl-CoA and Water through a malate synthase G which also releases hydrogen ion and Coenzyme A. L-malic acid is then incorporated into the TCA cycle. Glyoxylic acid can also be metabolized by glyoxylate carboligase, releasing a carbon dioxide and tartronate semialdehyde. The latter compound is then reduced by an NADH driven tartronate semialdehyde reductase 2 resulting in glyceric acid. Glyceric acid is phosphorylated by a glycerate kinase 2 resulting in a 3-phosphoglyceric acid. This compound is then integrated into various other pathways: cysteine biosynthesis, serine biosynthesis and glycolysis and pyruvate dehydrogenase.

Pathway: Glycolate and Glyoxylate Degradation (SMP0406358)